Bacterial chemotaxis - Pseudomonas lundensis
KEGG pathway plq02030
Organism: Pseudomonas lundensis (Prokaryotes > Bacteria > other Gammaproteobacteria > Pseudomonas)
The steps and any description are KEGG's general ones. This genome's genes are matched to them by orthology.
Class: Cellular Processes > Cell motility

Chemotaxis is the process by which cells sense chemical gradients in their environment and then move towards more favorable conditions. In chemotaxis, events at the receptors control autophosphorylation of the CheA histidine kinase, and the phosphohistidine is the substrate for the response regulator CheY, which catalyzes the transfer of the phosphoryl group to a conserved aspartate. The resulting CheY-P can interact with the switch mechanism in the motor. This interaction causes a change in behavior, such as in direction or speed of rotation of flagella.

[Interactions and regulation (reference wiring, genes placed by orthology)]
AA042_18315 [cheA] activates AA042_18305 [cheY], AA042_20095 [cheB] and AA042_05535 [cheV]/AA042_16770 [cheV]/AA042_03020 [cheV] by phosphorylation.
AA042_20095 [cheB] activates and inhibits AA042_08115 [mcp] group (AA042_08115 [mcp], AA042_14355 [mcp], AA042_10925 [mcp], AA042_20225 [mcp], AA042_20285 [mcp], AA042_05490 [mcp], AA042_11845 [mcp], AA042_11850 [mcp], AA042_16375 [mcp], AA042_16935 [mcp], AA042_21470 [mcp], AA042_17660 [mcp], AA042_17670 [mcp], AA042_13635 [mcp]) and AA042_01585 [aer] group (AA042_01585 [aer], AA042_01705 [aer], AA042_05545 [aer], AA042_13760 [aer]) by demethylation.
AA042_01585 [aer] group activates the complex of AA042_18340 [cheW]/AA042_18345 [cheW] + AA042_18315 [cheA].
AA042_08115 [mcp] group activates the complex of AA042_18340 [cheW]/AA042_18345 [cheW] + AA042_18315 [cheA].
AA042_18305 [cheY] acts indirectly on the complex of AA042_18240 [fliN] + AA042_18235 [fliM] + AA042_18190 [fliG].
The complex of AA042_18240 [fliN] + AA042_18235 [fliM] + AA042_18190 [fliG] acts indirectly on the complex of motC/AA042_12590 [motA] + AA042_12595 [motB]/AA042_18330 [motB].
AA042_20090 [cheR]/AA042_16775 [cheR] activates and inhibits AA042_08115 [mcp] group and AA042_01585 [aer] group by methylation.
AA042_18310 [cheZ] inhibits AA042_18305 [cheY] by dephosphorylation.
AA042_18240 [fliN] inhibits AA042_18305 [cheY] by dephosphorylation.
D-Ribose activates AA042_01465 [rbsB].
Dipeptide activates AA042_05890 [dppA] group (AA042_05890 [dppA], AA042_05895 [dppA], AA042_05905 [dppA], AA042_09850 [dppA]).

[Genes]
AA042_08115: methyl-accepting chemotaxis protein [K03406]
AA042_14355: chemotaxis protein [K03406]
AA042_10925: chemotaxis protein [K03406]
AA042_20225: chemotaxis protein [K03406]
AA042_20285: methyl-accepting chemotaxis protein [K03406]
AA042_05490: methyl-accepting chemotaxis protein [K03406]
AA042_11845: methyl-accepting chemotaxis protein [K03406]
AA042_11850: methyl-accepting chemotaxis protein [K03406]
AA042_16375: pili assembly chaperone [K03406]
AA042_16935: chemotaxis protein [K03406]
AA042_21470: methyl-accepting chemotaxis protein [K03406]
AA042_17660: chemotaxis protein [K03406]
AA042_17670: chemotaxis protein [K03406]
AA042_13635: methyl-accepting chemotaxis protein [K03406]
AA042_01585: chemotaxis protein [K03776]
AA042_01705: chemotaxis protein [K03776]
AA042_05545: chemotaxis protein [K03776]
AA042_13760: chemotaxis protein [K03776]
AA042_01465: LacI family transcriptional regulator [K10439]
AA042_05890: ABC transporter substrate-binding protein [K12368]
AA042_05895: ABC transporter substrate-binding protein [K12368]
AA042_05905: ABC transporter substrate-binding protein [K12368]
AA042_09850: ABC transporter substrate-binding protein [K12368]
AA042_18315: chemotaxis protein CheA [K03407; EC 2.7.13.3]
AA042_18340: chemotaxis protein CheW [K03408]
AA042_18345: chemotaxis protein CheW [K03408]
AA042_18305: response regulator [K03413]
AA042_18310: protein phosphatase [K03414]
AA042_20095: chemotaxis protein CheB [K03412; EC 3.1.1.61, 3.5.1.44]
AA042_05535: chemotaxis protein CheW [K03415]
AA042_16770: chemotaxis protein CheW [K03415]
AA042_03020: chemotaxis protein CheW [K03415]
AA042_20090: chemotaxis protein CheR [K00575; EC 2.1.1.80]
AA042_16775: chemotaxis protein [K00575; EC 2.1.1.80]
AA042_18190: flagellar motor switch protein FliG [K02410]
AA042_18235: flagellar motor switch protein FliM [K02416]
AA042_18240: flagellar motor switch protein FliN [K02417]
AA042_12590: flagellar motor stator protein MotA [K02556]
motC (AA042_18325): flagellar motor protein [K02556]
AA042_12595: flagellar motor protein MotB [K02557]
AA042_18330: flagellar motor protein MotD [K02557]
